RNA degradation - Tannerella forsythia
KEGG pathway tfo03018
Organism: Tannerella forsythia (Prokaryotes > Bacteria > Bacteroidota > Tannerella)
Genes are placed on KEGG's reference pathway by orthology. The organism may not use every step.
Class: Genetic Information Processing > Folding, sorting and degradation

Genes:
- eno (BFO_2068): phosphopyruvate hydratase [K01689; EC 4.2.1.11]
- pnp (BFO_1040): polyribonucleotide nucleotidyltransferase [K00962; EC 2.7.7.8]
- BFO_2829: putative DEAD-box ATP-dependent RNA helicase CshA [K11927; EC 5.6.2.7]
- rnr (BFO_0707): ribonuclease R [K12573; EC 3.1.13.1]
- BFO_0926: putative cold-shock DEAD-box protein A [K05592; EC 5.6.2.7]
- recQ (BFO_1500): ATP-dependent DNA helicase RecQ [K03654; EC 5.6.2.4]
- BFO_1731: ATP-dependent DNA helicase, RecQ family [K03654; EC 5.6.2.4]
- rho (BFO_2698): transcription termination factor Rho [K03628]
- BFO_2123: YmdA/YtgF family protein [K18682; EC 3.1.-.-]
- pfkA (BFO_1157): 6-phosphofructokinase [K00850; EC 2.7.1.11]
- dnaK (BFO_0677): chaperone protein DnaK [K04043]
- groL (BFO_1437): chaperonin GroL [K04077; EC 5.6.1.7]
- ppk1 (BFO_2020): polyphosphate kinase 1 [K00937; EC 2.7.4.1]
- BFO_1469: tRNA nucleotidyltransferase/poly(A) polymerase family protein [K00974; EC 2.7.7.72, 3.1.3.-, 3.1.4.-]
